Carbamoyl phosphate degradation in Clostridium scatologenes

Class: Metabolic intermediate metabolism. Proteins placed by automatic annotation (unreviewed entries).

Sub-pathway: CO(2) and NH(3) from carbamoyl phosphate
Step 1 of 1: carbamate kinase (EC 2.7.2.2). Genes: CSCA_2985 (A0A0E3JP87), CSCA_5017 (A0A0E3JS89), CSCA_0237 (A0A0E3JWP0)
  hydrogencarbonate + NH4(+) + ATP = carbamoyl phosphate + ADP + H2O + H(+) [RHEA:10152]
